One subsystem of EMBL GEMs Nocardia terpenica IFM 0406, a genome-scale metabolic model of Nocardia terpenica IFM 0406: 8 reactions and 4 genes.
The model file names no subsystems; reactions are grouped by the subsystem or pathway that their identifiers have in BiGG, VMH, KEGG or MetaCyc, so a group may be only a fragment of its pathway.

1. Murein D,D-carboxypeptidase (murein5p3p) (periplasm), EC 3.4.16.4
   H2O + Two linked disacharide pentapeptide and tripeptide murein units (uncrosslinked, middle of chain) → D-Alanine + Two linked disacharide tetrapeptide and tripeptide murein units (uncrosslinked, middle of chain)  (periplasm)
   Genes: WP_082870776.1

2. Murein polymerizing transglycosylase
   2 Undecaprenyl-diphospho-N-acetylmuramoyl-(N-acetylglucosamine)-L-ala-D-glu-meso-2,6-diaminopimeloyl-D-ala-D-ala [cytosol] → 2 H+ [cytosol] + 2 Undecaprenyl diphosphate [cytosol] + Two linked disacharide pentapeptide murein units (uncrosslinked, middle of chain) [periplasm]
   Genes: WP_082871082.1

3. Murein crosslinking transpeptidase 1A:(A2pm->D-ala) (periplasm)
   Two linked disacharide pentapeptide murein units (uncrosslinked, middle of chain) → D-Alanine + Two disacharide linked murein units, pentapeptide crosslinked tetrapeptide (A2pm->D-ala) (middle of chain)  (periplasm)
   Genes: WP_067579560.1 or WP_067591479.1

4. Murein D,D-carboxypeptidase (murein5px4p) (periplasm), EC 3.4.16.4
   H2O + Two disacharide linked murein units, pentapeptide crosslinked tetrapeptide (A2pm->D-ala) (middle of chain) → D-Alanine + Two disacharide linked murein units, tetrapeptide corsslinked tetrapeptide (A2pm->D-ala) (middle of chain)  (periplasm)
   Genes: WP_082870776.1

5. Murein crosslinking transpeptidase 1B:(A2pm->A2pm) (periplasm)
   Two linked disacharide pentapeptide murein units (uncrosslinked, middle of chain) → D-Alanyl-D-alanine + Two disacharide linked murein units, pentapeptide corsslinked tripeptide (A2pm->A2pm) (middle of chain)  (periplasm)
   Genes: WP_067579560.1 or WP_067591479.1

6. Murein D,D-carboxypeptidase (murein5p5p) (periplasm), EC 3.4.16.4
   H2O + Two linked disacharide pentapeptide murein units (uncrosslinked, middle of chain) → D-Alanine + Two linked disacharide pentapeptide and tetrapeptide murein units (uncrosslinked, middle of chain)  (periplasm)
   Genes: WP_082870776.1

7. Murein D,D-carboxypeptidase (murein5p4p) (periplasm), EC 3.4.16.4
   H2O + Two linked disacharide pentapeptide and tetrapeptide murein units (uncrosslinked, middle of chain) → D-Alanine + Two linked disacharide tetrapeptide murein units (uncrosslinked, middle of chain)  (periplasm)
   Genes: WP_082870776.1

8. Murein L,D-carboxypeptidase (murein4p4p) (periplasm), EC 3.4.17.13
   H2O + Two linked disacharide tetrapeptide murein units (uncrosslinked, middle of chain) → D-Alanine + Two linked disacharide tetrapeptide and tripeptide murein units (uncrosslinked, middle of chain)  (periplasm)

Genes: WP_067579560.1, WP_067591479.1, WP_082870776.1, WP_082871082.1

Subsystem: Murein Biosynthesis